Organism: Cucumis melo

Inferred computationally, by protein orthology, from the curated rice pathway; names of forms and residue numbers follow that pathway's proteins.

Steps:

Step 1: 4-coumaroyl-CoA+coumaroyl-CoA+malonyl-CoA->bis-noryangonin+coenzyme A+CO2
Inputs: 4-coumaroyl-CoA + coumaroyl-CoA + Mal-CoA
Outputs: bis-noryangonin + CO2 + CoA-SH
Compartment: cytosol
Catalysed by: LOC103491706, acyltransferase activity, transferring groups other than amino-acyl groups (EC 2.3.1)
Where:
  Mal-CoA = malonyl-CoA(5-)
  CoA-SH = coenzyme A(4-)

Participating genes (1): LOC103491706

These steps make up the pathway: Resveratrol biosynthesis
Plant Reactome R-CML-1119630; GO: stilbene biosynthetic process (GO:0009811)

Parent pathway: Secondary metabolism